Pathway: Caprolactam degradation - Acinetobacter colistiniresistens
KEGG pathway acoi00930
Organism: Acinetobacter colistiniresistens (Prokaryotes > Bacteria > other Gammaproteobacteria > Acinetobacter)
The steps and any description are KEGG's general ones. This genome's genes are matched to them by orthology.
Class: Metabolism > Xenobiotics biodegradation and metabolism

[Reactions]
* 5-Carboxy-2-pentenoyl-CoA => (3S)-3-Hydroxyadipyl-CoA. 5-Carboxy-2-pentenoyl-CoA + H2O <=> (3S)-3-Hydroxyadipyl-CoA (R06942, EC 4.2.1.17). Catalysed by enoyl-CoA hydratase: NQU59_02820, NQU59_12385; 3-hydroxyacyl-CoA dehydrogenase / enoyl-CoA hydratase / 3-hydroxybutyryl-CoA epimerase: NQU59_06745; 3-hydroxyacyl-CoA dehydrogenase / enoyl-CoA hydratase / 3-hydroxybutyryl-CoA epimerase / enoyl-CoA isomerase: fadB (NQU59_01790).
* (3S)-3-Hydroxyadipyl-CoA => 3-Oxoadipyl-CoA. (3S)-3-Hydroxyadipyl-CoA + NAD+ <=> 3-Oxoadipyl-CoA + NADH + H+ (R06941, EC 1.1.1.35). Catalysed by 3-hydroxyacyl-CoA dehydrogenase / enoyl-CoA hydratase / 3-hydroxybutyryl-CoA epimerase: NQU59_06745; 3-hydroxyacyl-CoA dehydrogenase / enoyl-CoA hydratase / 3-hydroxybutyryl-CoA epimerase / enoyl-CoA isomerase: fadB.
* Cyclohexane => Cyclohexanol. Cyclohexane + Oxygen + NADH + H+ <=> Cyclohexanol + NAD+ + H2O (R06945, EC 1.14.15.3). Catalysed by alkane 1-monooxygenase: NQU59_12330, NQU59_14545.
